L-tryptophan degradation via kynurenine pathway in Metabacillus litoralis

Class: Amino-acid degradation. Proteins placed by automatic annotation (unreviewed entries).

Sub-pathway: L-kynurenine from L-tryptophan
Step 1 of 2: tryptophan 2,3-dioxygenase (EC 1.13.11.11). Genes: kynA (A6K24_13770, A0A179SL15), kynA (FS935_17870, A0A5C6VUZ1)
  L-tryptophan + O2 = N-formyl-L-kynurenine [RHEA:24536]
Step 2 of 2: arylformamidase (EC 3.5.1.9). Genes: kynB (A6K24_13765, A0A179SMF1), kynB (FS935_17875, A0A5C6VVB1)
  N-formyl-L-kynurenine + H2O = L-kynurenine + formate + H(+) [RHEA:13009]
